S-adenosyl-L-methionine biosynthesis in Amphiprion ocellaris

Class: Amino-acid biosynthesis. Proteins placed by automatic annotation (unreviewed entries).

Sub-pathway: S-adenosyl-L-methionine from L-methionine
Step 1 of 1: methionine adenosyltransferase (EC 2.5.1.6). Genes: ENSAOCG00000004480.2 (A0A3Q1AL52), ENSAOCG00000004096.2 (A0A3Q1AT11), ENSAOCG00000014248.2 (A0A3Q1B7W5), ENSAOCG00000005368.2 (A0A3Q1C2Q7), ENSAOCG00000023509.2 (A0A3Q1CUK1)
  L-methionine + ATP + H2O = S-adenosyl-L-methionine + phosphate + diphosphate [RHEA:21080]

Not placed at a step:
Other members. Genes: MAT2B (A0A3Q1BS58)
